Organism: Mus musculus (translated from human by orthology)

Regulation collected from pathway and interaction resources:
- Foxp3 (Forkhead box protein P3) regulates transcription of [this gene product] [HTRIdb; PMID 20554955]
- Hif1a (Hypoxia-inducible factor 1-alpha) regulates transcription of [this gene product] [HTRIdb; PMID 19828020]
- Binding partners, no direction known: Dera [HINT, HuRI, IntAct; PMID 33961781, 35271311, 32296183]; Dlgap4 [HINT, HuRI; PMID 33961781]

Target: Aldh16a1
Identifier: A0A1B0GSU0